Organism: Panicum hallii var. hallii ("HAL2")

Inferred computationally, by protein orthology, from the curated rice pathway; names of forms and residue numbers follow that pathway's proteins.

Steps (the source gives no order; links and order are inferred where one step's product is used by another):

(1) LAZY1-BRXL complex formation
Equation: LAZY1 (GQ55_8G167000) + OsBRXL1/4 → LAZY1-BRXL1/4
Compartment: plasma membrane
Where:
  OsBRXL1/4 = any of OsBRXL1 (GQ55_1G354200), OsBRXL4 (GQ55_6G219900)
  LAZY1-BRXL1/4 = complex of LAZY1 (GQ55_8G167000), OsBRXL1/4
Next: step 2

(2) Localization of LAZY1 in the nucleus
Equation: LAZY1-BRXL1/4 [plasma membrane] → LAZY1 (GQ55_8G167000) [nucleoplasm] + OsBRXL1/4 [cytosol]

(3) Transcription of HSFA2D
Outputs: HSFA2D (GQ55_9G605600)
Compartment: nucleoplasm
Next: step 4

(4) Expression of LAZY 1
Outputs: LAZY1 (GQ55_8G167000)
Compartment: nucleoplasm
Positive regulators: HSFA2D (GQ55_9G605600)

(5) Expression of TIG1
Outputs: GQ55_6G198700
Compartment: nucleoplasm
Next: step 6

(6) Expression of OsEXPA5
Outputs: Homologues of EXPB5
Compartment: basolateral plasma membrane
Positive regulators: GQ55_6G198700 [nucleoplasm]
Where:
  Homologues of EXPB5 = any of EXPB5 (GQ55_7G237600), EXPB5 (GQ55_7G237800)

(7) Transcription of LIC
Outputs: GQ55_4G021700
Compartment: nucleoplasm
Follows, from another pathway: Phospho BZR/BES is dephosphorylated

(8) transcription of OsG1
Outputs: GQ55_5G504000
Compartment: nucleoplasm

(9) Transcription of TAC1
Outputs: TAC1 (GQ55_2G330100)
Compartment: nucleoplasm
Positive regulators: OsHOX1-OsHOX28
Where:
  OsHOX1-OsHOX28 = complex of OsHOX1 (GQ55_9G397700), OsHOX28 (GQ55_4G344100)

(10) Transcription of WOX6
Outputs: WOX6 (GQ55_9G491900)
Compartment: nucleoplasm
Negative regulators: OsHOX1-OsHOX28

(11) Expression of SAUR39
Outputs: SAUR39 (GQ55_2G343000)
Compartment: cytosol

Members (14): GQ55_1G354200, GQ55_2G330100, GQ55_2G343000, GQ55_4G021700, GQ55_4G344100, GQ55_5G504000, GQ55_6G198700, GQ55_6G219900, GQ55_7G237600, GQ55_7G237800, GQ55_8G167000, GQ55_9G397700, GQ55_9G491900, GQ55_9G605600

Pathway: Shoot (tiller) formation and regulation of tiller angle
Plant Reactome R-PHH-9924451; GO: gravitropism (GO:0009630)

Parent pathway: Shoot gravitropism: development, growth, and architecture of shoot in response to gravity